# Isoquinoline alkaloid biosynthesis - Andrographis paniculata
KEGG pathway apan00950
Organism: Andrographis paniculata (Eukaryotes > Plants > Eudicots > Acanthus family)
Projected from a reference pathway through KEGG orthologs, so not all of it need apply to this organism.
Class: Metabolism > Biosynthesis of other secondary metabolites

## Reactions
  Dopamine => 3,4-Dihydroxyphenylacetaldehyde. Dopamine + H2O + Oxygen <=> 3,4-Dihydroxyphenylacetaldehyde + Ammonia + Hydrogen peroxide (R04300, EC 1.4.3.21). Catalysed by primary-amine oxidase: 127240372, 127240374, 127246084, 127246532, 127248627, 127249271, 127251223, 127255227.
  L-Tyrosine => 3,4-Dihydroxy-L-phenylalanine. Oxygen + 2 L-Tyrosine <=> 2 3,4-Dihydroxy-L-phenylalanine (R00031, EC 1.10.3.1). Catalysed by polyphenol oxidase: 127247107, 127247986, 127254497, 127265834, 127265835, 127266189.
  3,4-Dihydroxy-L-phenylalanine => Dopamine. 3,4-Dihydroxy-L-phenylalanine <=> Dopamine + CO2 (R02080, EC 4.1.1.28). Catalysed by aromatic-L-amino-acid/L-tryptophan decarboxylase: 127247165, 127249458, 127259200.
  L-Tyrosine => 3-(4-Hydroxyphenyl)pyruvate. L-Tyrosine + 2-Oxoglutarate <=> 3-(4-Hydroxyphenyl)pyruvate + L-Glutamate (R00734, EC 2.6.1.1, 2.6.1.5). Catalysed by aspartate aminotransferase, chloroplastic: 127255933; tyrosine aminotransferase: 127247807, 127248078, 127266152, 127266153; aspartate aminotransferase, cytoplasmic: 127243477, 127263757; aspartate aminotransferase, mitochondrial: 127254163; bifunctional aspartate aminotransferase and glutamate/aspartate-prephenate aminotransferase: 127258587.
  L-Tyrosine => Tyramine. L-Tyrosine <=> Tyramine + CO2 (R00736, EC 4.1.1.28). Catalysed by aromatic-L-amino-acid/L-tryptophan decarboxylase: 127247165, 127249458, 127259200.
